A KEGG organism pathway
Organism: Parasalinivibrio latis (Prokaryotes > Bacteria > other Gammaproteobacteria > Parasalinivibrio)
Genes are placed on KEGG's reference pathway by orthology. The organism may not use every step.
Only part of this genome's gene assignments is listed here.

[Reactions]
- 5-Carboxy-2-pentenoyl-CoA => (3S)-3-Hydroxyadipyl-CoA. 5-Carboxy-2-pentenoyl-CoA + H2O <=> (3S)-3-Hydroxyadipyl-CoA (R06942, EC 4.2.1.17). Catalysed by 3-hydroxyacyl-CoA dehydrogenase / enoyl-CoA hydratase / 3-hydroxybutyryl-CoA epimerase: fadJ (NF212_12905); 3-hydroxyacyl-CoA dehydrogenase / enoyl-CoA hydratase / 3-hydroxybutyryl-CoA epimerase / enoyl-CoA isomerase: fadB (NF212_00070).
- (3S)-3-Hydroxyadipyl-CoA => 3-Oxoadipyl-CoA. (3S)-3-Hydroxyadipyl-CoA + NAD+ <=> 3-Oxoadipyl-CoA + NADH + H+ (R06941, EC 1.1.1.35). Catalysed by 3-hydroxyacyl-CoA dehydrogenase / enoyl-CoA hydratase / 3-hydroxybutyryl-CoA epimerase: fadJ; 3-hydroxyacyl-CoA dehydrogenase / enoyl-CoA hydratase / 3-hydroxybutyryl-CoA epimerase / enoyl-CoA isomerase: fadB.

This pathway is Caprolactam degradation - Parasalinivibrio latis.
KEGG pathway plas00930
Class: Metabolism > Xenobiotics biodegradation and metabolism
